Pathway: Fructose and mannose metabolism - Shewanella psychrophila
KEGG pathway spsw00051
Organism: Shewanella psychrophila (Prokaryotes > Bacteria > other Gammaproteobacteria > Shewanella)
Derived from the reference map by orthology, which does not show that the pathway is active here.
Class: Metabolism > Carbohydrate metabolism

GDP-Man biosynthesis, Man => GDP-Man (module M01015, partly present):
(1) D-Mannose => D-Mannose 6-phosphate. Reaction R01326. No gene is listed for this step.
(2) D-Mannose 6-phosphate <=> D-Mannose 1-phosphate (R01818, EC 5.4.2.8). Catalysed by phosphomannomutase: Sps_01966, Sps_03257.
(3) D-Mannose 1-phosphate => GDP-mannose. GTP + D-Mannose 1-phosphate <=> Diphosphate + GDP-mannose (R00885, EC 2.7.7.13). Catalysed by mannose-1-phosphate guanylyltransferase: Sps_03256.

Further reactions:
  D-Fructose => D-Fructose 6-phosphate. ATP + D-Fructose <=> ADP + D-Fructose 6-phosphate (R00760, EC 2.7.1.4). Catalysed by fructokinase: Sps_03673.
  D-Fructose 1,6-bisphosphate => D-Fructose 6-phosphate. D-Fructose 1,6-bisphosphate + H2O <=> D-Fructose 6-phosphate + Orthophosphate (R00762, EC 3.1.3.11). Catalysed by fructose-1,6-bisphosphatase I: Sps_04948.
  D-Fructose 1,6-bisphosphate <=> D-Glyceraldehyde 3-phosphate. D-Fructose 1,6-bisphosphate <=> Glycerone phosphate + D-Glyceraldehyde 3-phosphate (R01068, EC 4.1.2.13). Catalysed by fructose-bisphosphate aldolase, class II: Sps_02638.
  D-Glyceraldehyde 3-phosphate <=> Glycerone phosphate (R01015, EC 5.3.1.1). Catalysed by triosephosphate isomerase (TIM): Sps_04253.
  D-Fructose 1-phosphate <=> Glycerone phosphate + D-Glyceraldehyde (R02568, EC 4.1.2.13). Catalysed by fructose-bisphosphate aldolase, class II: Sps_02638.
  D-Mannitol 1-phosphate <=> Mannitol. D-Mannitol 1-phosphate + H2O <=> Mannitol + Orthophosphate (R02167, EC 3.1.3.22). Catalysed by mannitol-1-/sugar-/sorbitol-6-/2-deoxyglucose-6-phosphatase: Sps_05372.
